Betaine biosynthesis via choline pathway in Aureimonas flava

Class: Amine and polyamine biosynthesis. Proteins placed by automatic annotation (unreviewed entries).

Sub-pathway: betaine aldehyde from choline (cytochrome c reductase route)
Step 1 of 1: choline dehydrogenase (EC 1.1.99.1). Genes: betA (D3218_04580, A0A3A1WPH0)
  choline + A = betaine aldehyde + AH2 [RHEA:17433]

Sub-pathway: betaine from betaine aldehyde
Step 1 of 1: betaine-aldehyde dehydrogenase (EC 1.2.1.8). Genes: betI (D3218_04575, A0A3A1WPE2)
  betaine aldehyde + NAD(+) + H2O = glycine betaine + NADH + 2 H(+) [RHEA:15305]
  betaine aldehyde + NADP(+) + H2O = glycine betaine + NADPH + 2 H(+) [RHEA:30067]
